RNA processing > pre-mRNA splicing > U2-type-intron-specific major spliceosome > U4/U6 U5 small nuclear ribonucleoprotein particle (snRNP) > protein factor (PRPF3)
Populus trichocarpa, MapMan bin assignment (PLAZA 5.0)

Identifier: 16.2.1.5.3
Parent bin: RNA processing > pre-mRNA splicing > U2-type-intron-specific major spliceosome > U4/U6 U5 small nuclear ribonucleoprotein particle (snRNP)

Genes assigned to this bin (2):
- LOC7489610 (protein RDM16)
- LOC18108997 (protein RDM16)
